Cytokinins 9-N-glucoside biosynthesis

Organism: Citrus sinensis
Source: Plant Reactome R-CSI-1119375; GO: cytokinin biosynthetic process (GO:0009691)

Inferred computationally, by protein orthology, from the curated rice pathway; names of forms and residue numbers follow that pathway's proteins.

Parent pathway: Hormone signaling, transport, and metabolism

Steps (the source gives no order):

Step 1: trans-zeatin+UDP-D-glucose->trans-zeatin-9-N-glucoside+UDP
Inputs: trans-zeatin + UDP-Glc
Outputs: trans-zeatin-9-N-glucoside + UDP
Compartment: cytosol
Where:
  UDP-Glc = UDP-alpha-D-glucose(2-)
  trans-zeatin-9-N-glucoside = 9-(alpha-D-glucosyl)-trans-zeatin

Step 2: dihydrozeatin+UDP-D-glucose->dihydrozeatin-9-N-glucoside+UDP
Inputs: dihydrozeatin + UDP-Glc
Outputs: dihydrozeatin-9-N-glucoside + UDP
Compartment: cytosol
Where:
  dihydrozeatin-9-N-glucoside = 9-(alpha-D-glucosyl)dihydrozeatin

Step 3: isopentenyladenine+UDP-D-glucose->isopentenyladenine-9-N-glucoside+UDP
Inputs: isopentenyladenine + UDP-Glc
Outputs: isopentenyladenine-9-N-glucoside + UDP
Compartment: cytosol
Enzyme or catalyst: UDP glucosyltransferase, hexosyltransferase activity (EC 2.4.1)
Where:
  isopentenyladenine = N(6)-dimethylallyladenine
  isopentenyladenine-9-N-glucoside = 9-(alpha-D-glucosyl)-N(6)-isopentenyladenine
  UDP glucosyltransferase = any of Homologues of UDP-glucoronosyl and UDP-glucosyl transferase domain containing protein (LOC_OS07G13660.1), Homologues of UDP-glucoronosyl and UDP-glucosyl transferase (LOC_OS02G11640.1)
  Homologues of UDP-glucoronosyl and UDP-glucosyl transferase domain containing protein (LOC_OS07G13660.1) = any of orange1.1g012543m, orange1.1g016062m, orange1.1g040486m, orange1.1g013836m, orange1.1g012735m, orange1.1g020179m, orange1.1g012563m, orange1.1g012678m, orange1.1g012474m, orange1.1g012151m, orange1.1g012613m
  Homologues of UDP-glucoronosyl and UDP-glucosyl transferase (LOC_OS02G11640.1) = any of orange1.1g010988m, orange1.1g010093m, orange1.1g042970m, orange1.1g044012m, orange1.1g046582m, orange1.1g011490m, orange1.1g041444m, orange1.1g039701m, orange1.1g046884m, orange1.1g011339m, orange1.1g010940m, orange1.1g011142m, orange1.1g044823m, orange1.1g036871m, orange1.1g038151m, orange1.1g039413m, orange1.1g013951m, orange1.1g046553m, orange1.1g037640m, orange1.1g046605m, orange1.1g036598m

Step 4: benzyladenine+UDP-D-glucose->benzyladenine-9-N-glucoside+UDP
Inputs: benzyladenine + UDP-Glc
Outputs: benzyladenine-9-N-glucoside + UDP
Compartment: cytosol
Where:
  benzyladenine = N-benzyladenine
  benzyladenine-9-N-glucoside = N-benzyl-9-(alpha-D-glucosyl)adenine

Step 5: kinetin+UDP-D-glucose->kinetin-9-N-glucoside+UDP
Inputs: kinetin + UDP-Glc
Outputs: kinetin-9-N-glucoside + UDP
Compartment: cytosol
Where:
  kinetin-9-N-glucoside = 9-(alpha-D-glucosyl)kinetin

Step 6: cis-zeatin+UDP-D-glucose->cis-zeatin-9-N-glucoside+UDP
Inputs: cis-zeatin + UDP-Glc
Outputs: cis-zeatin-9-N-glucoside + UDP
Compartment: cytosol
Where:
  cis-zeatin-9-N-glucoside = 9-(alpha-D-glucosyl)-cis-zeatin

Participating genes (32): orange1.1g010093m, orange1.1g010940m, orange1.1g010988m, orange1.1g011142m, orange1.1g011339m, orange1.1g011490m, orange1.1g012151m, orange1.1g012474m, orange1.1g012543m, orange1.1g012563m, orange1.1g012613m, orange1.1g012678m, orange1.1g012735m, orange1.1g013836m, orange1.1g013951m, orange1.1g016062m, orange1.1g020179m, orange1.1g036598m, orange1.1g036871m, orange1.1g037640m, orange1.1g038151m, orange1.1g039413m, orange1.1g039701m, orange1.1g040486m, orange1.1g041444m, orange1.1g042970m, orange1.1g044012m, orange1.1g044823m, orange1.1g046553m, orange1.1g046582m, orange1.1g046605m, orange1.1g046884m